L-lysine biosynthesis via AAA pathway in Flavobacterium hercynium

Class: Amino-acid biosynthesis. Proteins placed by automatic annotation (unreviewed entries).

Sub-pathway: L-lysine from L-alpha-aminoadipate (fungal route)
Step 3 of 3: saccharopine dehydrogenase (NAD(+), L-lysine-forming) (EC 1.5.1.7). Genes: B0A66_05435 (A0A226HHX2)
  L-saccharopine + NAD(+) + H2O = L-lysine + 2-oxoglutarate + NADH + H(+) [RHEA:12440]
